A KEGG organism pathway
Organism: Flavivirga eckloniae (Prokaryotes > Bacteria > Bacteroidota > Flavivirga)
Genes are placed on KEGG's reference pathway by orthology. The organism may not use every step.

## Reaction sequence 1
1. Pyruvate + Thiamin diphosphate => 2-(alpha-Hydroxyethyl)thiamine diphosphate. Pyruvate + Thiamin diphosphate <=> 2-(alpha-Hydroxyethyl)thiamine diphosphate + CO2 (R00014, EC 1.2.4.1). Catalysed by pyruvate dehydrogenase E1 component subunit alpha: pdhA (C1H87_16750); pyruvate dehydrogenase E1 component subunit beta: C1H87_08725.
2. 2-(alpha-Hydroxyethyl)thiamine diphosphate + Enzyme N6-(lipoyl)lysine <=> [Dihydrolipoyllysine-residue acetyltransferase] S-acetyldihydrolipoyllysine + Thiamin diphosphate (R03270, EC 1.2.4.1). Catalysed by pyruvate dehydrogenase E1 component subunit alpha: pdhA; pyruvate dehydrogenase E1 component subunit beta: C1H87_08725.
3. [Dihydrolipoyllysine-residue acetyltransferase] S-acetyldihydrolipoyllysine <=> Acetyl-CoA + Enzyme N6-(dihydrolipoyl)lysine. Acetyl-CoA + Enzyme N6-(dihydrolipoyl)lysine <=> CoA + [Dihydrolipoyllysine-residue acetyltransferase] S-acetyldihydrolipoyllysine (R02569, EC 2.3.1.12). Catalysed by pyruvate dehydrogenase E2 component (dihydrolipoyllysine-residue acetyltransferase): C1H87_16755.
  Alternative to steps 1-3: Pyruvate => Acetyl-CoA. Pyruvate + CoA + NAD+ <=> Acetyl-CoA + CO2 + NADH + H+ (R00209, EC 1.2.1.104). Catalysed by pyruvate dehydrogenase E1 component subunit alpha: pdhA; pyruvate dehydrogenase E1 component subunit beta: C1H87_08725; dihydrolipoyl dehydrogenase: lpdA (C1H87_02910), lpdA (C1H87_21535); pyruvate dehydrogenase E2 component (dihydrolipoyllysine-residue acetyltransferase): C1H87_16755. Alternatively: 2 Reduced ferredoxin + Acetyl-CoA + CO2 + 2 H+ <=> 2 Oxidized ferredoxin + Pyruvate + CoA (R01196, EC 1.2.7.1, 1.2.7.11). Catalysed by 2-oxoglutarate/2-oxoacid ferredoxin oxidoreductase subunit alpha: C1H87_14950; 2-oxoglutarate/2-oxoacid ferredoxin oxidoreductase subunit beta: C1H87_14955; pyruvate-ferredoxin/flavodoxin oxidoreductase: nifJ (C1H87_14925). Alternatively: Pyruvate + CoA + Oxidized flavodoxin <=> Acetyl-CoA + CO2 + Reduced flavodoxin (R10866, EC 1.2.8.1). Catalysed by pyruvate-ferredoxin/flavodoxin oxidoreductase: nifJ.
4. Enzyme N6-(dihydrolipoyl)lysine <=> Enzyme N6-(lipoyl)lysine. Enzyme N6-(dihydrolipoyl)lysine + NAD+ <=> Enzyme N6-(lipoyl)lysine + NADH + H+ (R07618, EC 1.8.1.4). Catalysed by dihydrolipoyl dehydrogenase: lpdA.

## Reaction sequence 2
1. Acetyl-CoA <=> Acetyl phosphate. Acetyl-CoA + Orthophosphate <=> CoA + Acetyl phosphate (R00230, EC 2.3.1.8). Catalysed by phosphate acetyltransferase: C1H87_15930.
2. Acetyl phosphate <=> Acetate. ATP + Acetate <=> ADP + Acetyl phosphate (R00315, EC 2.7.2.1). Catalysed by acetate kinase: C1H87_15925.

## Reaction sequence 3
1. Phosphoenolpyruvate + CO2 => Oxaloacetate. Orthophosphate + Oxaloacetate <=> H2O + Phosphoenolpyruvate + CO2 (R00345, EC 4.1.1.31). Catalysed by phosphoenolpyruvate carboxylase: C1H87_10490.
2. Oxaloacetate <=> (S)-Malate. (S)-Malate + NAD+ <=> Oxaloacetate + NADH + H+ (R00342, EC 1.1.1.37). Catalysed by malate dehydrogenase: mdh (C1H87_17590).

## Reaction sequence 4
1. (S)-Malate <=> Pyruvate + CO2. (S)-Malate + NADP+ <=> Pyruvate + CO2 + NADPH + H+ (R00216, EC 1.1.1.40). Catalysed by malate dehydrogenase (oxaloacetate-decarboxylating)(NADP+): C1H87_09350.
2. Pyruvate <=> Phosphoenolpyruvate. ATP + Pyruvate + Orthophosphate <=> AMP + Phosphoenolpyruvate + Diphosphate (R00206, EC 2.7.9.1). Catalysed by pyruvate, orthophosphate dikinase: C1H87_19460.

## Further reactions
  Phosphoenolpyruvate => Pyruvate. ATP + Pyruvate <=> ADP + Phosphoenolpyruvate (R00200, EC 2.7.1.40). Catalysed by pyruvate kinase: pyk (C1H87_13265).
  Acetyl-CoA + Formate <=> Pyruvate. Acetyl-CoA + Formate <=> CoA + Pyruvate (R00212, EC 2.3.1.54). Catalysed by formate C-acetyltransferase: pflB (C1H87_19440).
  Acetate <=> Acetyl adenylate. ATP + Acetate <=> Diphosphate + Acetyl adenylate (R00316, EC 6.2.1.1). Catalysed by acetyl-CoA synthetase: acs (C1H87_21195).
  Acetyl adenylate <=> Acetyl-CoA. Acetyl adenylate + CoA <=> AMP + Acetyl-CoA (R00236, EC 6.2.1.1). Catalysed by acetyl-CoA synthetase: acs.
  Acetyl-CoA => Acetoacetyl-CoA. 2 Acetyl-CoA <=> CoA + Acetoacetyl-CoA (R00238, EC 2.3.1.9). Catalysed by acetyl-CoA C-acetyltransferase: C1H87_21605.
  Pyruvate => Oxaloacetate. ATP + Pyruvate + HCO3- <=> ADP + Orthophosphate + Oxaloacetate (R00344, EC 6.4.1.1). Catalysed by pyruvate carboxylase: C1H87_16545; pyruvate carboxylase subunit A: accC (C1H87_21325).
  Acetyl-CoA => Malonyl-CoA. ATP + Acetyl-CoA + HCO3- <=> ADP + Orthophosphate + Malonyl-CoA (R00742, EC 6.4.1.2). Catalysed by acetyl-CoA carboxylase, biotin carboxylase subunit: accC (C1H87_12790); acetyl-CoA carboxylase carboxyl transferase subunit alpha: C1H87_03810; acetyl-CoA carboxylase carboxyl transferase subunit beta: C1H87_06940; acetyl-CoA carboxylase biotin carboxyl carrier protein: C1H87_12785.
  Acetyl-CoA => alpha-Isopropylmalate. alpha-Isopropylmalate + CoA <=> Acetyl-CoA + 3-Methyl-2-oxobutanoic acid + H2O (R01213, EC 2.3.3.13). Catalysed by 2-isopropylmalate synthase: C1H87_15630.
  Oxaloacetate <=> Phosphoenolpyruvate. ATP + Oxaloacetate <=> ADP + Phosphoenolpyruvate + CO2 (R00341, EC 4.1.1.49). Catalysed by phosphoenolpyruvate carboxykinase (ATP): pckA (C1H87_14825), pckA (C1H87_04220).
  Phosphoenolpyruvate => Pyruvate. Nucleoside triphosphate + Pyruvate <=> NDP + Phosphoenolpyruvate (R02320, EC 2.7.1.40). Catalysed by pyruvate kinase: pyk.
  Oxaloacetate <=> Phosphoenolpyruvate. Diphosphate + Oxaloacetate <=> Orthophosphate + Phosphoenolpyruvate + CO2 (R00346, EC 4.1.1.38). Catalysed by phosphoenolpyruvate carboxykinase (diphosphate): C1H87_15035.
  (S)-Malate <=> Fumarate. (S)-Malate <=> Fumarate + H2O (R01082, EC 4.2.1.2). Catalysed by fumarate hydratase, class II: fumC (C1H87_23230).
  Ethanol <=> Acetaldehyde. Ethanol + NADP+ <=> Acetaldehyde + NADPH + H+ (R00746, EC 1.1.1.2). Catalysed by alcohol dehydrogenase (NADP+): C1H87_10220.
  Acetaldehyde <=> Acetate. Acetaldehyde + NAD+ + H2O <=> Acetate + NADH + H+ (R00710, EC 1.2.1.3). Catalysed by aldehyde dehydrogenase (NAD+): C1H87_01780.
  (R)-S-Lactoylglutathione => (R)-Lactate. (R)-S-Lactoylglutathione + H2O <=> Glutathione + (R)-Lactate (R01736, EC 3.1.2.6). Catalysed by hydroxyacylglutathione hydrolase: C1H87_20175.

This pathway is Pyruvate metabolism - Flavivirga eckloniae.
KEGG pathway fek00620
Class: Metabolism > Carbohydrate metabolism

## Modules complete in this genome
  Phosphate acetyltransferase-acetate kinase pathway, acetyl-CoA => acetate (M00579)
  CAM (Crassulacean acid metabolism), dark (M00168)
  Pyruvate oxidation, pyruvate => acetyl-CoA (M00307)
  CAM (Crassulacean acid metabolism), light (M00169)
